Organism: Panicum hallii
Source: MapMan bin assignment (PLAZA 5.0)

Genes assigned to this bin (5):
Pahal.2G061500, Pahal.2G061600, Pahal.2G061900, Pahal.2G062100, Pahal.2G083900

MapMan bin: Protein homeostasis > proteolysis > serine-type peptidase activities > S8-class protease (subtilisin) families > protease (SBT4)
Identifier: 19.4.2.1.4
Parent bin: Protein homeostasis > proteolysis > serine-type peptidase activities > S8-class protease (subtilisin) families
